# Lus10020478.g targets

Organism: Linum usitatissimum
Source: PlantRegMap

Targets with a motif in a conserved element (292):
Lus10027735.g, Lus10022356.g, Lus10040109.g, Lus10043233.g, Lus10007585.g, Lus10024916.g, Lus10026109.g, Lus10030938.g, Lus10019082.g, Lus10040123.g, Lus10016645.g, Lus10030772.g, Lus10002298.g, Lus10020790.g, Lus10024521.g, Lus10015496.g, Lus10036886.g, Lus10007518.g, Lus10018823.g, Lus10033748.g, Lus10017741.g, Lus10014807.g, Lus10029692.g, Lus10036784.g, Lus10029220.g,
Lus10040472.g, Lus10028972.g, Lus10034322.g, Lus10008242.g, Lus10026338.g, Lus10013250.g, Lus10021715.g, Lus10004021.g, Lus10018364.g, Lus10021551.g, Lus10034551.g, Lus10034815.g, Lus10018320.g, Lus10017493.g, Lus10039377.g, Lus10004400.g, Lus10041655.g, Lus10012876.g, Lus10008065.g, Lus10009801.g, Lus10012510.g, Lus10031068.g, Lus10024505.g, Lus10041317.g, Lus10005700.g,
Lus10033168.g, Lus10017968.g, Lus10028056.g, Lus10028452.g, Lus10019646.g, Lus10036166.g, Lus10036286.g, Lus10008004.g, Lus10035513.g, Lus10042262.g, Lus10011364.g, Lus10019546.g, Lus10026857.g, Lus10011274.g, Lus10008085.g, Lus10018423.g, Lus10023742.g, Lus10017385.g, Lus10017132.g, Lus10014927.g, Lus10013281.g, Lus10025101.g, Lus10042140.g, Lus10020654.g, Lus10009373.g,
Lus10001586.g, Lus10033840.g, Lus10005716.g, Lus10021238.g, Lus10038816.g, Lus10021483.g, Lus10010302.g, Lus10035472.g, Lus10029574.g, Lus10002829.g, Lus10030525.g, Lus10022560.g, Lus10025992.g, Lus10039596.g, Lus10000298.g, Lus10036685.g, Lus10036683.g, Lus10006927.g, Lus10037638.g, Lus10023298.g, Lus10004401.g, Lus10024371.g, Lus10014193.g, Lus10018508.g, Lus10000553.g,
Lus10007244.g, Lus10007522.g, Lus10014319.g, Lus10011113.g, Lus10012723.g, Lus10026912.g, Lus10039190.g, Lus10036653.g, Lus10040757.g, Lus10007150.g, Lus10014661.g, Lus10031422.g, Lus10038413.g, Lus10039189.g, Lus10042570.g, Lus10018748.g, Lus10017434.g, Lus10014268.g, Lus10034496.g, Lus10010285.g, Lus10023074.g, Lus10027281.g, Lus10009851.g, Lus10028469.g, Lus10027301.g,
Lus10014286.g, Lus10039798.g, Lus10042258.g, Lus10010482.g, Lus10000844.g, Lus10017341.g, Lus10037501.g, Lus10043455.g, Lus10037096.g, Lus10030628.g, Lus10026671.g, Lus10023846.g, Lus10005118.g, Lus10021707.g, Lus10034564.g, Lus10024804.g, Lus10022882.g, Lus10024847.g, Lus10003399.g, Lus10022301.g, Lus10024848.g, Lus10002912.g, Lus10026673.g, Lus10034538.g, Lus10039590.g,
Lus10005668.g, Lus10028445.g, Lus10036476.g, Lus10023637.g, Lus10037448.g, Lus10041905.g, Lus10026343.g, Lus10040525.g, Lus10031087.g, Lus10038399.g, Lus10036674.g, Lus10042909.g, Lus10024806.g, Lus10019579.g, Lus10030694.g, Lus10002836.g, Lus10031826.g, Lus10013769.g, Lus10023941.g, Lus10026706.g, Lus10013717.g, Lus10023367.g, Lus10003245.g, Lus10038083.g, Lus10011712.g,
Lus10039875.g, Lus10022908.g, Lus10010740.g, Lus10006249.g, Lus10037396.g, Lus10004978.g, Lus10030042.g, Lus10010407.g, Lus10024295.g, Lus10011897.g, Lus10019324.g, Lus10041633.g, Lus10002079.g, Lus10009940.g, Lus10001763.g, Lus10039537.g, Lus10010854.g, Lus10008978.g, Lus10033131.g, Lus10034001.g, Lus10002448.g, Lus10035092.g, Lus10013876.g, Lus10042731.g, Lus10012133.g,
Lus10022808.g, Lus10013875.g, Lus10021290.g, Lus10035464.g, Lus10002982.g, Lus10033594.g, Lus10014988.g, Lus10000888.g, Lus10010409.g, Lus10023583.g, Lus10010406.g, Lus10002675.g, Lus10038812.g, Lus10010410.g, Lus10024984.g, Lus10025496.g, Lus10038440.g, Lus10002664.g, Lus10006148.g, Lus10020325.g, Lus10018759.g, Lus10035284.g, Lus10028915.g, Lus10011851.g, Lus10022862.g,
Lus10018651.g, Lus10027282.g, Lus10000299.g, Lus10032554.g, Lus10010627.g, Lus10015226.g, Lus10000625.g, Lus10006619.g, Lus10031959.g, Lus10022951.g, Lus10027848.g, Lus10020285.g, Lus10029887.g, Lus10040268.g, Lus10021769.g, Lus10039164.g, Lus10027204.g, Lus10014239.g, Lus10001996.g, Lus10035554.g, Lus10013275.g, Lus10033957.g, Lus10013136.g, Lus10014305.g, Lus10026647.g,
Lus10003701.g, Lus10015641.g, Lus10024248.g, Lus10042321.g, Lus10038255.g, Lus10022300.g, Lus10040009.g, Lus10002083.g, Lus10030097.g, Lus10034270.g, Lus10033039.g, Lus10010858.g, Lus10025643.g, Lus10009895.g, Lus10026344.g, Lus10017197.g, Lus10032391.g, Lus10002598.g, Lus10005511.g, Lus10017206.g, Lus10041214.g, Lus10019980.g, Lus10010535.g, Lus10022029.g, Lus10042873.g,
Lus10005226.g, Lus10026656.g, Lus10025751.g, Lus10042320.g, Lus10025053.g, Lus10018730.g, Lus10023368.g, Lus10007715.g, Lus10020993.g, Lus10001242.g, Lus10026275.g, Lus10030346.g, Lus10014041.g, Lus10001663.g, Lus10007495.g, Lus10012387.g, Lus10030142.g
